Urea cycle in Pipistrellus kuhlii

Class: Nitrogen metabolism. Proteins placed by automatic annotation (unreviewed entries).

Sub-pathway: L-citrulline from L-ornithine and carbamoyl phosphate
Step 1 of 1: ornithine carbamoyltransferase (EC 2.1.3.3). Genes: mPipKuh1_012975 (A0A7J7T224)
  carbamoyl phosphate + L-ornithine = L-citrulline + phosphate + H(+) [RHEA:19513]

Sub-pathway: (N(omega)-L-arginino)succinate from L-aspartate and L-citrulline
Step 1 of 1: argininosuccinate synthase (EC 6.3.4.5). Genes: mPipKuh1_001104 (A0A7J7S3X4)
  L-citrulline + L-aspartate + ATP = 2-(N(omega)-L-arginino)succinate + AMP + diphosphate + H(+) [RHEA:10932]

Sub-pathway: L-arginine and fumarate from (N(omega)-L-arginino)succinate
Step 1 of 1: argininosuccinate lyase (EC 4.3.2.1). Genes: mPipKuh1_001089 (A0A7J7YUS9)
  2-(N(omega)-L-arginino)succinate = fumarate + L-arginine [RHEA:24020]

Sub-pathway: L-ornithine and urea from L-arginine
Step 1 of 1: arginase (EC 3.5.3.1). Genes: mPipKuh1_000893 (A0A7J7YL30), mPipKuh1_000894 (A0A7J8AXX2)
  L-arginine + H2O = urea + L-ornithine [RHEA:20569]
